Organism: Ehrlichia muris AS145. Proteins placed by automatic annotation (unreviewed entries).

Sub-pathway: 5-aminolevulinate from glycine
Step 1 of 1: 5-aminolevulinate synthase (EC 2.3.1.37). Genes: EMUR_00240 (V9R5A7)
  succinyl-CoA + glycine + H(+) = 5-aminolevulinate + CO2 + CoA [RHEA:12921]

Sub-pathway: coproporphyrinogen-III from 5-aminolevulinate
Step 1 of 4: porphobilinogen synthase (EC 4.2.1.24). Genes: EMUR_01350 (V9R6Z9)
  2 5-aminolevulinate = porphobilinogen + 2 H2O + H(+) [RHEA:24064]
Step 2 of 4: hydroxymethylbilane synthase (EC 2.5.1.61). Genes: hemC (EMUR_01865, V9R5Z3)
  4 porphobilinogen + H2O = hydroxymethylbilane + 4 NH4(+) [RHEA:13185]
Step 4 of 4: uroporphyrinogen decarboxylase (EC 4.1.1.37). Genes: hemE (EMUR_04840, V9R8N3)
  uroporphyrinogen III + 4 H(+) = coproporphyrinogen III + 4 CO2 [RHEA:19865]

Sub-pathway: protoporphyrin-IX from protoporphyrinogen-IX
Step 1 of 1. Genes: EMUR_00415 (V9R7Y4)
  protoporphyrinogen IX + 3 A = protoporphyrin IX + 3 AH2 [RHEA:62000]

Pathway: protoporphyrin-IX biosynthesis (porphyrin-containing compound metabolism) in Ehrlichia muris AS145.
